Organism: Setaria italica
Source: SetariaCyc table of 20230103 (computationally predicted pathway/genome database)

Reactions in order:
1. ammonium + L-glutamate + ATP => H+ + L-glutamine + ADP + phosphate (EC 6.3.1.2)
   enzyme: glutamine synthetase, encoded by Seita.9G485600, Seita.9G234400, Seita.9G118300, Seita.1G311400, Seita.3G024100
2. L-glutamine + 2-oxoglutarate + NADH + H+ => 2 L-glutamate + NAD+ (EC 1.4.1.14)
   enzyme: glutamate synthase, encoded by Seita.3G153400, Seita.3G153200, Seita.5G272500

Genes (8): Seita.9G485600, Seita.9G234400, Seita.9G118300, Seita.1G311400, Seita.3G024100, Seita.3G153400, Seita.3G153200, Seita.5G272500

The pathway described above is: ammonia assimilation cycle I

Identifier: PWY-6963
Synonyms: GS/GOGAT pathway
Pathway class: Ammonia Assimilation
Part of: superpathway of ammonia assimilation (plants)
Sub-pathways: L-glutamine biosynthesis I; L-glutamate biosynthesis IV
Evidence in the reference record: computational

Summary (from the reference record of this pathway):
The primary nitrogen assimilation routes in photosynthetic eukaryotes and prokaryotes are nitrogen fixation, nitrate assimilation, and ammonia assimilation. Ammonia is liberated by photorespiration, protein and amino acid metabolism, and the breakdown of nitrogen transport compounds. The rate of ammonia generation during photorespiration is about 10 times the rate of nitrate assimilation. The ammonia released from photorespiration is immediately re-assimilated via the ammonia assimilation cycle. The net result of this cycle is the conversion of one molecule of ammonia to one molecule of glutamate at the expense of one ATP molecule. The pathway includes two steps catalyzed by glutamine synthetase (GS) and glutamate synthase (also known as glutamine oxoglutarate aminotansferase or GOGAT), and thus is often referred to as the GS/GOGAT pathway. Two types of GOGAT are known in photosynthetic organisms - NADH-dependent, and ferredoxin-dependent. NADH-GOGAT is found in the nucleus of vascular plants, fungi, and diatoms. The ferredoxin-dependent enzyme is only found in Cyanobacteria and photosynthetic eukaryotes (see ammonia assimilation cycle II). An NADPH-dependent version of GOGAT is found in non-photosynthetic bacteria and archaea (see ammonia assimilation cycle III).
